Lipoprotein biosynthesis (diacylglyceryl transfer) in Pseudolactococcus piscium

Class: Protein modification. Proteins placed by automatic annotation (unreviewed entries).

Member: phosphatidylglycerol--prolipoprotein diacylglyceryl transferase (EC 2.5.1.145). Genes: lgt (RU86_GL000493, A0A2A5RXV3)
  L-cysteinyl-[prolipoprotein] + a 1,2-diacyl-sn-glycero-3-phospho-(1'-sn-glycerol) = an S-1,2-diacyl-sn-glyceryl-L-cysteinyl-[prolipoprotein] + sn-glycerol 1-phosphate + H(+) [RHEA:56712]
